Organism: Cohnella abietis. Proteins placed by automatic annotation (unreviewed entries).

Sub-pathway: L-tryptophan from chorismate
Step 1 of 5: anthranilate synthase (EC 4.1.3.27). Genes: trpE (KCTCHS21_26050, A0A3T1D514)
  chorismate + L-glutamine = anthranilate + pyruvate + L-glutamate + H(+) [RHEA:21732]
Step 2 of 5: anthranilate phosphoribosyltransferase (EC 2.4.2.18). Genes: trpD (KCTCHS21_26060, A0A3T1D534)
  N-(5-phospho-beta-D-ribosyl)anthranilate + diphosphate = 5-phospho-alpha-D-ribose 1-diphosphate + anthranilate [RHEA:11768]
Step 3 of 5: phosphoribosylanthranilate isomerase (EC 5.3.1.24). Genes: trpF (KCTCHS21_26080, A0A3T1D5C2)
  N-(5-phospho-beta-D-ribosyl)anthranilate = 1-(2-carboxyphenylamino)-1-deoxy-D-ribulose 5-phosphate [RHEA:21540]
Step 4 of 5: indole-3-glycerol-phosphate synthase (EC 4.1.1.48). Genes: trpC (KCTCHS21_26070, A0A3T1D588)
  1-(2-carboxyphenylamino)-1-deoxy-D-ribulose 5-phosphate + H(+) = (1S,2R)-1-C-(indol-3-yl)glycerol 3-phosphate + CO2 + H2O [RHEA:23476]
Step 5 of 5: tryptophan synthase (EC 4.2.1.20). Genes: trpB (KCTCHS21_26090, A0A3T1D528), trpA (KCTCHS21_26100, A0A3T1D555), trpB-1 (KCTCHS21_60390, A0A3T1DET4)
  (1S,2R)-1-C-(indol-3-yl)glycerol 3-phosphate + L-serine = D-glyceraldehyde 3-phosphate + L-tryptophan + H2O [RHEA:10532]

Pathway: L-tryptophan biosynthesis (amino-acid biosynthesis) in Cohnella abietis.
